daphnetin modification

Organism: Humulus lupulus
Source: HopCyc enzyme list, placed on PMN pathways by enzyme name (computationally predicted pathway/genome database)

Steps:
1. daphnetin + D-glucopyranose => daphnetin-8-glucoside + H2O (EC 2.4.1.-; RXN-13454)
   no enzyme is linked to this step in the database
2. UDP-α-D-glucose + daphnetin => UDP + 4-O- β -D-glucosyl-daphnetin + H+ (EC 2.4.1.126; RXN-13450)
   no enzyme is linked to this step in the database
3. S-adenosyl-L-methionine + daphnetin => S-adenosyl-L-homocysteine + 7-hydroxy-8-methoxycoumarin + H+ (EC 2.1.1.-; RXN-13448)
   no enzyme is linked to this step in the database
4. UDP-α-D-glucose + daphnetin => UDP + 3-O-β-D-glucosyl-daphnetin + H+ (EC 2.4.1.91; RXN-13452)
   enzyme: daphnetin 3-O-glucosyltransferase, encoded by 005838F.G1, 005838F.G9, 005838F.G6, 010008F.G4, 000089F.G48, 005838F.G19, 008923F.G4, 000089F.G19, 008715F.G5, 002925F.G31, 000089F.G35, 008715F.G7, 000089F.G40, 010008F.G1, 008715F.G10, 002751F.G13, 008715F.G13, 006846F.G17, 008715F.G8, 006108F.G14, 007216F.G11, 005838F.G18, 008715F.G15, 002925F.G30, 007216F.G3, 006601F.G13

Genes (26): 005838F.G1, 005838F.G9, 005838F.G6, 010008F.G4, 000089F.G48, 005838F.G19, 008923F.G4, 000089F.G19, 008715F.G5, 002925F.G31, 000089F.G35, 008715F.G7, 000089F.G40, 010008F.G1, 008715F.G10, 002751F.G13, 008715F.G13, 006846F.G17, 008715F.G8, 006108F.G14, 007216F.G11, 005838F.G18, 008715F.G15, 002925F.G30, 007216F.G3, 006601F.G13

Identifier: PWY-7055
Pathway class: Coumarins Biosynthesis
Linked pathways: daphnetin -> daphnin interconversion
Expected taxonomic range: Spermatophyta
Expected taxonomic range: Spermatophyta
References: PMID 18487633, 12480941, 10403826

Summary (from the reference record of this pathway):
Simple hydroxylated and methoxylated coumarins are widely distributed in plants as well as in microorganisms and animals. Contrary to that the more complex coumarins (e.g. bicoumarins) are often highly specific for certain plant families with only limited knowledge about their metabolic scope or physiological functions. Among the estimated 1000 natural occurring coumarins so far only a minority could be linked to metabolic activities in plants such as growth and development processes, or acting as peroxyl radical scavengers [PMID 12480941] and defense agents. Daphnetin (7,8-dihydroxycoumarin), the aglycone of daphnin, has been first isolated and characterized in Hydrangea macrophylla and later on shown to be present in other plant families as well (e.g. ). Daphnetin has been reported to undergo a variety of metabolic modifications. Besides position specific glycosylation in ring position 3 ([PMID 18487633]), 4 (), 7 () and 8 ( () daphnetin was also the exclusive substrate for a O-methyltransferase forming 7-hydroxy-8-methoxycoumarin (hydrangetin) ([PMID 12480941]). Interestingly, daphnetin had also been reported as a protein kinase inhibitor ([PMID 10403826]). The fact that its methoxylation modulated the kinase inhibition and as a result influenced cold acclimation and photosystem II excitation pressure in rye ([PMID 12480941]) has been discussed as a hormone-like signaling event () which has not been reported for coumarins before.
